Protein modification > cysteine disulfide formation > chloroplast
Eragrostis curvula, MapMan bin assignment (PLAZA 5.0)

Identifier: 18.12.2
Parent bin: Protein modification > cysteine disulfide formation
Child terms with annotated genes: Protein modification > cysteine disulfide formation > chloroplast > thiol-disulfide oxidoreductase (LTO1) (1); Protein modification > cysteine disulfide formation > chloroplast > protein disulfide isomerase (LQY1) (1)

Protein modification > cysteine disulfide formation > chloroplast > thiol-disulfide oxidoreductase (LTO1) (1):
EJB05_08138

Protein modification > cysteine disulfide formation > chloroplast > protein disulfide isomerase (LQY1) (1):
EJB05_07327
